Glycerol degradation via glycerol kinase pathway in Anaerobacillus alkaliphilus

Class: Polyol metabolism. Proteins placed by automatic annotation (unreviewed entries).

Sub-pathway: sn-glycerol 3-phosphate from glycerol
Step 1 of 1: glycerol kinase (EC 2.7.1.30). Genes: glpK (DS745_11805, A0A4Q0VT62)
  glycerol + ATP = sn-glycerol 3-phosphate + ADP + H(+) [RHEA:21644]

Sub-pathway: glycerone phosphate from sn-glycerol 3-phosphate (anaerobic route)
Step 1 of 1: glycerol-3-phosphate dehydrogenase (EC 1.1.5.3). Genes: DS745_11810 (A0A4Q0VT83)
  a quinone + sn-glycerol 3-phosphate = dihydroxyacetone phosphate + a quinol [RHEA:18977]
